# Glycosaminoglycan biosynthesis - chondroitin sulfate / dermatan sulfate - Anopheles darlingi (American malaria mosquito)
KEGG pathway adar00532
Organism: Anopheles darlingi (American malaria mosquito) (Eukaryotes > Animals > Insects > Diptera)
The steps and any description are KEGG's general ones. This genome's genes are matched to them by orthology.
Only part of this genome's gene assignments is listed here.
Class: Metabolism > Glycan biosynthesis and metabolism

Glycosaminoglycans (GAGs) are linear polysaccharide chains consisting of repeating disaccharide units and form proteglycans by covalently attaching to their core proteins. Chondroitin sulfate (CS) is a glycosaminoglycan with the disaccharide unit of beta-D-galactosamine (GalNAc) and beta-D-glucuronic acid (GlcA), and often modified with ester-linked sulfate at certain positions. Dermatan sulfate (DS) is a modified form of CS, in which a portion of D-glucuronate residues is epimerized to L-iduronates (IdoA). CS and DS are linked to serine residues in core proteins via a linkage tetrasaccharide formed by the transfer of xylose and three more residues. The assembly process of CS is initiated by transferring GalNAc residue to the linkage tetrasaccharide. The polymerization is catalyzed by bifunctional enzymes (chondroitin synthases) possessing both beta 1,3 glucuronosyltransferase and beta 1,4 N-acetylgalactosaminyltransferase activities. Chondroitin polymerization also requires the action of the chondroitin polymerizing factor. There are various O-sulfation patterns in CS and DS, where 4-O sulfation and 6-O sulfation of GalNAc and 2-O-sulfation of the uronic acids (GlcA / IdoA) are mainly found.

Glycosaminoglycan biosynthesis, chondroitin sulfate backbone (module M00058, complete in this genome)
Step 1: (Gal)2 (GlcA)1 (Xyl)1 (Ser)1 => (Gal)2 (GalNAc)1 (GlcA)1 (Xyl)1 (Ser)1. UDP-N-acetyl-D-galactosamine + G00157 <=> UDP + G00158 (R05929, EC 2.4.1.174). Catalysed by chondroitin sulfate N-acetylgalactosaminyltransferase 1/2: Csgalnact (125956517).
Step 2: (Gal)2 (GalNAc)1 (GlcA)1 (Xyl)1 (Ser)1 => (Gal)2 (GalNAc)1 (GlcA)2 (Xyl)1 (Ser)1. UDP-D-glucuronate + G00158 <=> UDP + G00159 (R05931, EC 2.4.1.226). Catalysed by chondroitin polymerizing factor: Chpf (125949455); chondroitin sulfate synthase: Chsy (125948702).
Step 3: (Gal)2 (GalNAc)1 (GlcA)2 (Xyl)1 (Ser)1 => (Gal)2 (GalNAc)2 (GlcA)2 (Xyl)1 (Ser)1. UDP-N-acetyl-D-galactosamine + G00159 <=> UDP + G00160 (R05932, EC 2.4.1.175). Catalysed by chondroitin polymerizing factor: Chpf; chondroitin sulfate synthase: Chsy.

Glycosaminoglycan biosynthesis, linkage tetrasaccharide (module M00057, partly present)
Step 1: [Protein]-L-serine => (Xyl)1 (Ser)1. UDP-D-xylose + [Protein]-L-serine <=> UDP + G00154 (R05925, EC 2.4.2.26). Catalysed by protein xylosyltransferase: oxt (125953292).
Step 2: (Xyl)1 (Ser)1 => (Gal)1 (Xyl)1 (Ser)1. UDP-D-galactose + G00154 <=> UDP + G00155 (R05926, EC 2.4.1.133). Catalysed by xylosylprotein 4-beta-galactosyltransferase: beta4GalT7 (125950111).
Step 3: (Gal)1 (Xyl)1 (Ser)1 => (Gal)2 (Xyl)1 (Ser)1. Reaction R05927.
Step 4: (Gal)2 (Xyl)1 (Ser)1 => (Gal)2 (GlcA)1 (Xyl)1 (Ser)1. Reaction R05928.

Modules complete in this genome
- Glycosaminoglycan biosynthesis, chondroitin sulfate backbone (M00058)
